Pathway: Fatty acid biosynthesis - Streptomyces longhuiensis
KEGG pathway slon00061
Organism: Streptomyces longhuiensis (Prokaryotes > Bacteria > Actinomycetota > Streptomyces)
Projected from a reference pathway through KEGG orthologs, so not all of it need apply to this organism.
Class: Metabolism > Lipid metabolism

Fatty acid biosynthesis, initiation (module M00082, partly present)
Step 1: Acetyl-CoA <=> Malonyl-CoA. ATP + Acetyl-CoA + HCO3- <=> ADP + Orthophosphate + Malonyl-CoA (R00742, EC 6.4.1.2). Catalysed by acetyl-CoA/propionyl-CoA/long-chain acyl-CoA carboxylase, biotin carboxylase, biotin carboxyl carrier protein: LGI35_05120, LGI35_27560.
Step 2: Malonyl-CoA => Malonyl-[acyl-carrier protein]. Malonyl-CoA + Acyl-carrier protein <=> CoA + Malonyl-[acyl-carrier protein] (R01626, EC 2.3.1.39). Catalysed by [acyl-carrier-protein] S-malonyltransferase: LGI35_15980, LGI35_17550, LGI35_23910.
Step 3: From the substrate of step 1: Acetyl-CoA => Acetyl-[acyl-carrier protein]. Reaction R01624. No gene is listed for this step.
Step 4: Acetyl-[acyl-carrier protein] + Malonyl-[acyl-carrier protein] => Acetoacetyl-[acp]. Acetyl-[acyl-carrier protein] + Malonyl-[acyl-carrier protein] <=> Acetoacetyl-[acp] + CO2 + Acyl-carrier protein (R04355, EC 2.3.1.179). Catalysed by 3-oxoacyl-[acyl-carrier-protein] synthase II: LGI35_15995, LGI35_17540.
* Alternative to steps 3-4: Acetyl-CoA + Malonyl-[acyl-carrier protein] => Acetoacetyl-[acp]. Acetyl-CoA + Malonyl-[acyl-carrier protein] <=> Acetoacetyl-[acp] + CoA + CO2 (R10707, EC 2.3.1.180). Catalysed by 3-oxoacyl-[acyl-carrier-protein] synthase III: LGI35_15985, LGI35_23880, LGI35_31780, LGI35_34785, LGI35_34960.

Further reactions
* Acetoacetyl-[acp] <=> (3R)-3-Hydroxybutanoyl-[acyl-carrier protein]. (3R)-3-Hydroxybutanoyl-[acyl-carrier protein] + NADP+ <=> Acetoacetyl-[acp] + NADPH + H+ (R04533, EC 1.1.1.100). Catalysed by 3-oxoacyl-[acyl-carrier protein] reductase: LGI35_00815, LGI35_04110, LGI35_07755, fabG (LGI35_09855), fabG (LGI35_12645), LGI35_12780, LGI35_13945, fabG (LGI35_17510), LGI35_25755, LGI35_31455, LGI35_34045, fabG (LGI35_37375), LGI35_39735, LGI35_44010.
* Butyryl-[acp] + Malonyl-[acyl-carrier protein] => 3-Oxohexanoyl-[acp]. Butyryl-[acp] + Malonyl-[acyl-carrier protein] <=> 3-Oxohexanoyl-[acp] + CO2 + Acyl-carrier protein (R04952, EC 2.3.1.179). Catalysed by 3-oxoacyl-[acyl-carrier-protein] synthase II: LGI35_15995, LGI35_17540.
* 3-Oxohexanoyl-[acp] <=> (3R)-3-Hydroxyhexanoyl-[acyl-carrier protein]. (3R)-3-Hydroxyhexanoyl-[acyl-carrier protein] + NADP+ <=> 3-Oxohexanoyl-[acp] + NADPH + H+ (R04953, EC 1.1.1.100). Catalysed by 3-oxoacyl-[acyl-carrier protein] reductase: LGI35_00815, LGI35_04110, LGI35_07755, fabG, LGI35_12780, LGI35_13945, LGI35_25755, LGI35_31455, LGI35_34045, LGI35_39735, LGI35_44010.
* Hexanoyl-[acp] + Malonyl-[acyl-carrier protein] => 3-Oxooctanoyl-[acp]. Hexanoyl-[acp] + Malonyl-[acyl-carrier protein] <=> 3-Oxooctanoyl-[acp] + CO2 + Acyl-carrier protein (R04957, EC 2.3.1.179). Catalysed by 3-oxoacyl-[acyl-carrier-protein] synthase II: LGI35_15995, LGI35_17540.
* 3-Oxooctanoyl-[acp] <=> (3R)-3-Hydroxyoctanoyl-[acyl-carrier protein]. (3R)-3-Hydroxyoctanoyl-[acyl-carrier protein] + NADP+ <=> 3-Oxooctanoyl-[acp] + NADPH + H+ (R04536, EC 1.1.1.100). Catalysed by 3-oxoacyl-[acyl-carrier protein] reductase: LGI35_00815, LGI35_04110, LGI35_07755, fabG, LGI35_12780, LGI35_13945, LGI35_25755, LGI35_31455, LGI35_34045, LGI35_39735, LGI35_44010.
* Octanoyl-[acp] + Malonyl-[acyl-carrier protein] => 3-Oxodecanoyl-[acp]. Octanoyl-[acp] + Malonyl-[acyl-carrier protein] <=> 3-Oxodecanoyl-[acp] + CO2 + Acyl-carrier protein (R04960, EC 2.3.1.179). Catalysed by 3-oxoacyl-[acyl-carrier-protein] synthase II: LGI35_15995, LGI35_17540.
* 3-Oxodecanoyl-[acp] <=> (3R)-3-Hydroxydecanoyl-[acyl-carrier protein]. (3R)-3-Hydroxydecanoyl-[acyl-carrier protein] + NADP+ <=> 3-Oxodecanoyl-[acp] + NADPH (R04534, EC 1.1.1.100). Catalysed by 3-oxoacyl-[acyl-carrier protein] reductase: LGI35_00815, LGI35_04110, LGI35_07755, fabG, LGI35_12780, LGI35_13945, LGI35_25755, LGI35_31455, LGI35_34045, LGI35_39735, LGI35_44010.
* Decanoyl-[acp] + Malonyl-[acyl-carrier protein] => 3-Oxododecanoyl-[acp]. Decanoyl-[acp] + Malonyl-[acyl-carrier protein] <=> 3-Oxododecanoyl-[acp] + CO2 + Acyl-carrier protein (R04963, EC 2.3.1.179). Catalysed by 3-oxoacyl-[acyl-carrier-protein] synthase II: LGI35_15995, LGI35_17540.
* 3-Oxododecanoyl-[acp] <=> (3R)-3-Hydroxydodecanoyl-[acyl-carrier protein]. (3R)-3-Hydroxydodecanoyl-[acyl-carrier protein] + NADP+ <=> 3-Oxododecanoyl-[acp] + NADPH + H+ (R04964, EC 1.1.1.100). Catalysed by 3-oxoacyl-[acyl-carrier protein] reductase: LGI35_00815, LGI35_04110, LGI35_07755, fabG, LGI35_12780, LGI35_13945, LGI35_25755, LGI35_31455, LGI35_34045, LGI35_39735, LGI35_44010.
* Dodecanoyl-[acyl-carrier protein] + Malonyl-[acyl-carrier protein] => 3-Oxotetradecanoyl-[acp]. Dodecanoyl-[acyl-carrier protein] + Malonyl-[acyl-carrier protein] <=> 3-Oxotetradecanoyl-[acp] + CO2 + Acyl-carrier protein (R04726, EC 2.3.1.179). Catalysed by 3-oxoacyl-[acyl-carrier-protein] synthase II: LGI35_15995, LGI35_17540.
* 3-Oxotetradecanoyl-[acp] <=> (3R)-3-Hydroxytetradecanoyl-[acyl-carrier protein]. (3R)-3-Hydroxytetradecanoyl-[acyl-carrier protein] + NADP+ <=> 3-Oxotetradecanoyl-[acp] + NADPH + H+ (R04566, EC 1.1.1.100). Catalysed by 3-oxoacyl-[acyl-carrier protein] reductase: LGI35_00815, LGI35_04110, LGI35_07755, fabG, LGI35_12780, LGI35_13945, LGI35_25755, LGI35_31455, LGI35_34045, LGI35_39735, LGI35_44010.
* Tetradecanoyl-[acp] + Malonyl-[acyl-carrier protein] => 3-Oxohexadecanoyl-[acp]. Tetradecanoyl-[acp] + Malonyl-[acyl-carrier protein] <=> 3-Oxohexadecanoyl-[acp] + CO2 + Acyl-carrier protein (R04968, EC 2.3.1.179). Catalysed by 3-oxoacyl-[acyl-carrier-protein] synthase II: LGI35_15995, LGI35_17540.
* 3-Oxohexadecanoyl-[acp] <=> (3R)-3-Hydroxypalmitoyl-[acyl-carrier protein]. (3R)-3-Hydroxypalmitoyl-[acyl-carrier protein] + NADP+ <=> 3-Oxohexadecanoyl-[acp] + NADPH + H+ (R04543, EC 1.1.1.100). Catalysed by 3-oxoacyl-[acyl-carrier protein] reductase: LGI35_00815, LGI35_04110, LGI35_07755, fabG, LGI35_12780, LGI35_13945, LGI35_25755, LGI35_31455, LGI35_34045, LGI35_39735, LGI35_44010.
* Hexadecanoic acid => Palmitoyl-CoA. ATP + Hexadecanoic acid + CoA <=> AMP + Palmitoyl-CoA + Diphosphate (R01280, EC 6.2.1.3). Catalysed by long-chain-fatty-acid---CoA ligase: LGI35_00155, LGI35_00255, LGI35_07715, LGI35_07880, LGI35_07900, LGI35_11890, LGI35_14585, LGI35_16765, LGI35_17565, LGI35_34705, LGI35_35045, LGI35_37380, LGI35_38655, LGI35_39790, LGI35_41865.
* Acyl-[acyl-carrier protein] + Malonyl-[acyl-carrier protein] => 3-Oxoacyl-[acyl-carrier protein]. Acyl-[acyl-carrier protein] + Malonyl-[acyl-carrier protein] <=> 3-Oxoacyl-[acyl-carrier protein] + CO2 + Acyl-carrier protein (R02768, EC 2.3.1.179). Catalysed by 3-oxoacyl-[acyl-carrier-protein] synthase II: LGI35_15995, LGI35_17540.
* 3-Oxoacyl-[acyl-carrier protein] <=> (3R)-3-Hydroxyacyl-[acyl-carrier protein]. (3R)-3-Hydroxyacyl-[acyl-carrier protein] + NADP+ <=> 3-Oxoacyl-[acyl-carrier protein] + NADPH + H+ (R02767, EC 1.1.1.100). Catalysed by 3-oxoacyl-[acyl-carrier protein] reductase: LGI35_00815, LGI35_04110, LGI35_07755, fabG, LGI35_12780, LGI35_13945, LGI35_25755, LGI35_31455, LGI35_34045, LGI35_39735, LGI35_44010.
* Hexadecanoyl-[acp] + Malonyl-[acyl-carrier protein] => 3-Oxostearoyl-[acp]. Hexadecanoyl-[acp] + Malonyl-[acyl-carrier protein] <=> 3-Oxostearoyl-[acp] + Acyl-carrier protein + CO2 (R07762, EC 2.3.1.179). Catalysed by 3-oxoacyl-[acyl-carrier-protein] synthase II: LGI35_15995, LGI35_17540.
* 3-Oxostearoyl-[acp] <=> (3R)-3-Hydroxyoctadecanoyl-[acyl-carrier protein]. 3-Oxostearoyl-[acp] + NADPH + H+ <=> (3R)-3-Hydroxyoctadecanoyl-[acyl-carrier protein] + NADP+ (R07763, EC 1.1.1.100). Catalysed by 3-oxoacyl-[acyl-carrier protein] reductase: LGI35_00815, LGI35_04110, LGI35_07755, fabG, LGI35_12780, LGI35_13945, LGI35_25755, LGI35_31455, LGI35_34045, LGI35_39735, LGI35_44010.
* Octadecanoyl-[acyl-carrier protein] => Oleoyl-[acyl-carrier protein]. Octadecanoyl-[acyl-carrier protein] + 2 Reduced ferredoxin + Oxygen + 2 H+ <=> Oleoyl-[acyl-carrier protein] + 2 Oxidized ferredoxin + 2 H2O (R03370, EC 1.14.19.2). Catalysed by acyl-[acyl-carrier protein] desaturase: LGI35_35265.
* Hexadecanoyl-[acp] => Hexadecenoyl-[acyl-carrier protein]. Hexadecanoyl-[acp] + 2 Reduced ferredoxin + Oxygen + 2 H+ <=> Hexadecenoyl-[acyl-carrier protein] + 2 Oxidized ferredoxin + 2 H2O (R08161, EC 1.14.19.2). Catalysed by acyl-[acyl-carrier protein] desaturase: LGI35_35265.
* Long-chain fatty acid => Long-chain acyl-CoA. ATP + Long-chain fatty acid + CoA <=> AMP + Diphosphate + Long-chain acyl-CoA (R00390, EC 6.2.1.3). Catalysed by long-chain-fatty-acid---CoA ligase: LGI35_00155, LGI35_00255, LGI35_07715, LGI35_07880, LGI35_07900, LGI35_11890, LGI35_14585, LGI35_16765, LGI35_17565, LGI35_34705, LGI35_35045, LGI35_37380, LGI35_38655, LGI35_39790, LGI35_41865.

Modules complete in this genome
* beta-Oxidation, acyl-CoA synthesis (M00086)
